Glycerophospholipid metabolism in Methylocystis bryophila

Class: Membrane lipid metabolism. Proteins placed by automatic annotation (unreviewed entries).

Member: glycerol-3-phosphate dehydrogenase [NAD(P)(+)] (EC 1.1.1.94); glycerol-3-phosphate dehydrogenase (NAD(+)) (EC 1.1.1.8). Genes: gpsA (B1812_05195, A0A1W6MSH0)
  sn-glycerol 3-phosphate + NAD(+) = dihydroxyacetone phosphate + NADH + H(+) [RHEA:11092]
  sn-glycerol 3-phosphate + NADP(+) = dihydroxyacetone phosphate + NADPH + H(+) [RHEA:11096]
